Organism: Sphingorhabdus contaminans. Proteins placed by automatic annotation (unreviewed entries).

Sub-pathway: thiamine phosphate from 4-amino-2-methyl-5-diphosphomethylpyrimidine and 4-methyl-5-(2-phosphoethyl)-thiazole
Step 1 of 1: thiamine phosphate synthase (EC 2.5.1.3). Genes: thiE (FOM92_04070, A0A553WIU4)
  4-methyl-5-(2-phosphooxyethyl)-thiazole + 4-amino-2-methyl-5-(diphosphooxymethyl)pyrimidine + H(+) = thiamine phosphate + diphosphate [RHEA:22328]
  2-(2-carboxy-4-methylthiazol-5-yl)ethyl phosphate + 4-amino-2-methyl-5-(diphosphooxymethyl)pyrimidine + 2 H(+) = thiamine phosphate + CO2 + diphosphate [RHEA:47848]
  2-[(2R,5Z)-2-carboxy-4-methylthiazol-5(2H)-ylidene]ethyl phosphate + 4-amino-2-methyl-5-(diphosphooxymethyl)pyrimidine + 2 H(+) = thiamine phosphate + CO2 + diphosphate [RHEA:47844]

Sub-pathway: thiamine diphosphate from thiamine phosphate
Step 1 of 1: thiamine-phosphate kinase (EC 2.7.4.16). Genes: thiL (FOM92_05455, A0A553WJK8)
  thiamine phosphate + ATP = thiamine diphosphate + ADP [RHEA:15913]

Not placed at a step:
Member: phosphomethylpyrimidine synthase (EC 4.1.99.17). Genes: thiC (FOM92_00865, A0A553WH80)
  5-amino-1-(5-phospho-beta-D-ribosyl)imidazole + S-adenosyl-L-methionine = 4-amino-2-methyl-5-(phosphooxymethyl)pyrimidine + CO + 5'-deoxyadenosine + formate + L-methionine + 3 H(+) [RHEA:24840]
Member: thiazole synthase (EC 2.8.1.10). Genes: thiS (FOM92_09410, A0A553WD52)
  [ThiS sulfur-carrier protein]-C-terminal-Gly-aminoethanethioate + 2-iminoacetate + 1-deoxy-D-xylulose 5-phosphate = [ThiS sulfur-carrier protein]-C-terminal Gly-Gly + 2-[(2R,5Z)-2-carboxy-4-methylthiazol-5(2H)-ylidene]ethyl phosphate + 2 H2O + H(+) [RHEA:26297]
Other members. Genes: thiD (FOM92_03800, A0A553WIR0)

Pathway: thiamine diphosphate biosynthesis (cofactor biosynthesis) in Sphingorhabdus contaminans.
